Dimethylallyl diphosphate biosynthesis in Mobiluncus curtisii ATCC 43063

Class: Isoprenoid biosynthesis. Proteins placed by automatic annotation (unreviewed entries).

Sub-pathway: dimethylallyl diphosphate from (2E)-4-hydroxy-3-methylbutenyl diphosphate
Step 1 of 1: 4-hydroxy-3-methylbut-2-enyl diphosphate reductase (EC 1.17.7.4). Genes: ispH (HMPREF0573_10790, D6ZK60)
  dimethylallyl diphosphate + 2 oxidized [2Fe-2S]-[ferredoxin] + H2O = (2E)-4-hydroxy-3-methylbut-2-enyl diphosphate + 2 reduced [2Fe-2S]-[ferredoxin] + 2 H(+) [RHEA:24825]
  isopentenyl diphosphate + 2 oxidized [2Fe-2S]-[ferredoxin] + H2O = (2E)-4-hydroxy-3-methylbut-2-enyl diphosphate + 2 reduced [2Fe-2S]-[ferredoxin] + 2 H(+) [RHEA:24488]
